One subsystem of 16bestgem Fucus serratus MALE, a genome-scale metabolic model of Fucus serratus: 5 reactions and 16 genes.

1. Sedoheptulose-7-phosphate:D-glyceraldehyde-3-phosphate
   D-sedoheptulose 7-phosphate + D-glyceraldehyde 3-phosphate <=> D-ribose 5-phosphate + D-xylulose 5-phosphate  (cytosol)
   Genes: (F_serratus_M_contig1563_3774_1) or (F_serratus_M_contig5399_15519_1) or (F_serratus_M_contig1904_5467_1) or (F_serratus_M_contig1553_3731_1) or (F_serratus_M_contig1563_3776_1) or (F_serratus_M_contig560_15899_1)

2. D-Ribose-5-phosphate ketol-isomerase
   D-ribose 5-phosphate <=> D-ribulose 5-phosphate  (cytosol)
   Genes: (F_serratus_M_contig90_20397_1) or (F_serratus_M_contig234_7391_1 and F_serratus_M_contig950_20866_1) or (F_serratus_M_contig234_7391_1) or (F_serratus_M_contig950_20866_1) or (F_serratus_M_contig309_9984_1)

3. D-Ribulose-5-phosphate 3-epimerase
   D-ribulose 5-phosphate <=> D-xylulose 5-phosphate  (cytosol)
   Genes: (F_serratus_M_contig367_11678_1) or (F_serratus_M_contig1059_582_1 and F_serratus_M_contig172_4614_1) or (F_serratus_M_contig169_4455_1) or (F_serratus_M_contig1059_582_1 and F_serratus_M_contig172_4614_1 and F_serratus_M_contig367_11678_1)

4. D-Fructose 6-phosphate:D-glyceraldehyde-3-phosphate glycolaldehyde transferase
   D-erythrose 4-phosphate + D-xylulose 5-phosphate <=> β-D-fructofuranose 6-phosphate + D-glyceraldehyde 3-phosphate  (cytosol)
   Genes: (F_serratus_M_contig1563_3774_1) or (F_serratus_M_contig1904_5467_1) or (F_serratus_M_contig5399_15519_1) or (F_serratus_M_contig1553_3731_1) or (F_serratus_M_contig560_15899_1) or (F_serratus_M_contig1563_3776_1)

5. Sedoheptulose-7-phosphate:D-glyceraldehyde-3-phosphate
   D-sedoheptulose 7-phosphate + D-glyceraldehyde 3-phosphate <=> β-D-fructofuranose 6-phosphate + D-erythrose 4-phosphate  (cytosol)
   Genes: (F_serratus_M_contig784_19092_1 and F_serratus_M_contig4366_13363_1) or (F_serratus_M_contig4366_13363_1) or (F_serratus_M_contig784_19092_1)

Genes: F_serratus_M_contig1563_3774_1, F_serratus_M_contig5399_15519_1, F_serratus_M_contig1904_5467_1, F_serratus_M_contig1553_3731_1, F_serratus_M_contig1563_3776_1, F_serratus_M_contig560_15899_1, F_serratus_M_contig90_20397_1, F_serratus_M_contig234_7391_1, F_serratus_M_contig950_20866_1, F_serratus_M_contig309_9984_1, F_serratus_M_contig367_11678_1, F_serratus_M_contig1059_582_1, F_serratus_M_contig172_4614_1, F_serratus_M_contig169_4455_1, F_serratus_M_contig784_19092_1, F_serratus_M_contig4366_13363_1

Subsystem: pentose phosphate pathway (non-oxidative branch)